Organism: Penicillium rubens Wisconsin 54-1255. Proteins placed by automatic annotation (unreviewed entries).

Other members. Genes: Pc13g09170 (B6H4K9), Pc20g00490 (B6HFN8)

Pathway: selenocysteinyl-tRNA(Sec) biosynthesis (aminoacyl-trna biosynthesis) in Penicillium rubens Wisconsin 54-1255.
